Caprolactam degradation - Kribbella soli
KEGG pathway ksl00930
Organism: Kribbella soli (Prokaryotes > Bacteria > Actinomycetota > Kribbella)
Projected from a reference pathway through KEGG orthologs, so not all of it need apply to this organism.
Class: Metabolism > Xenobiotics biodegradation and metabolism

Reactions:
* 6-Hydroxyhexanoic acid => Adipate semialdehyde. 6-Hydroxyhexanoic acid + NADP+ <=> Adipate semialdehyde + NADPH + H+ (R05231, EC 1.1.1.2). Catalysed by alcohol dehydrogenase (NADP+): OG809_22330.
* 5-Carboxy-2-pentenoyl-CoA => (3S)-3-Hydroxyadipyl-CoA. 5-Carboxy-2-pentenoyl-CoA + H2O <=> (3S)-3-Hydroxyadipyl-CoA (R06942, EC 4.2.1.17). Catalysed by enoyl-CoA hydratase: OG809_40620; 3-hydroxyacyl-CoA dehydrogenase / enoyl-CoA hydratase / 3-hydroxybutyryl-CoA epimerase: OG809_29640.
* (3S)-3-Hydroxyadipyl-CoA => 3-Oxoadipyl-CoA. (3S)-3-Hydroxyadipyl-CoA + NAD+ <=> 3-Oxoadipyl-CoA + NADH + H+ (R06941, EC 1.1.1.35). Catalysed by 3-hydroxyacyl-CoA dehydrogenase / enoyl-CoA hydratase / 3-hydroxybutyryl-CoA epimerase: OG809_29640.
